RNA biosynthesis > transcriptional regulation > Homeobox  transcription factor superfamily > transcription factor (LD)
Citrus clementina, MapMan bin assignment (PLAZA 5.0)

Identifier: 15.5.3.9
Parent bin: RNA biosynthesis > transcriptional regulation > Homeobox  transcription factor superfamily

Genes assigned to this bin (1):
- LOC18047901 (homeobox protein LUMINIDEPENDENS)
